Organism: Geobacillus subterraneus. Proteins placed by automatic annotation (unreviewed entries).

Sub-pathway: (S)-malate from isocitrate
Step 2 of 2: malate synthase (EC 2.3.3.9). Genes: glcB (GsuE55_08390, A0A679FQD8)
  glyoxylate + acetyl-CoA + H2O = (S)-malate + CoA + H(+) [RHEA:18181]

Pathway: glyoxylate cycle (carbohydrate metabolism) in Geobacillus subterraneus.
